A KEGG organism pathway
Organism: Tsuneonella flava (Prokaryotes > Bacteria > Alphaproteobacteria > Tsuneonella)
The steps and any description are KEGG's general ones. This genome's genes are matched to them by orthology.

Reactions:
  4-Maleylacetoacetate <=> 4-Fumarylacetoacetate (R03181, EC 5.2.1.2). Catalysed by maleylacetoacetate isomerase: maiA (IDJ81_05575).
  4-Fumarylacetoacetate => Fumarate + Acetoacetate. Acetoacetate + Fumarate <=> 4-Fumarylacetoacetate + H2O (R01364, EC 3.7.1.2). Catalysed by fumarylacetoacetate (FAA) hydrolase: IDJ81_05570.
  2-Hydroxy-6-oxoocta-2,4,7-trienoate => Acrylic acid + 2-Hydroxy-2,4-pentadienoate. 2-Hydroxy-6-oxoocta-2,4,7-trienoate + H2O <=> 2-Hydroxy-2,4-pentadienoate + Acrylic acid (R05362, EC 3.7.1.9). Catalysed by 2-hydroxymuconate-semialdehyde hydrolase: IDJ81_04985.

This pathway is Styrene degradation - Tsuneonella flava.
KEGG pathway tfv00643
Class: Metabolism > Xenobiotics biodegradation and metabolism
